# Insect hormone biosynthesis - Pempheris klunzingeri
KEGG pathway pklu00981
Organism: Pempheris klunzingeri (Eukaryotes > Animals > Fishes > other Teleostei)
Projected from a reference pathway through KEGG orthologs, so not all of it need apply to this organism.
Only part of this genome's gene assignments is listed here.
Class: Metabolism > Metabolism of terpenoids and polyketides

## Reactions
2-trans,6-trans-Farnesal => Farnesoic acid. 2-trans,6-trans-Farnesal + NAD+ + H2O <=> Farnesoic acid + NADH + H+ (R08146, EC 1.2.1.3). Catalysed by aldehyde dehydrogenase (NAD+): 139199687, 139199695, 139204950, aldh3a2b (139212760), aldh16a1 (139217244).
Cholesterol => 7-Dehydrocholesterol. Cholesterol + Oxygen + NADH + H+ <=> 7-Dehydrocholesterol + NAD+ + 2 H2O (R11007, EC 1.14.19.21). Catalysed by cholesterol 7-desaturase: 139219208.
Cholesterol => 7-Dehydrocholesterol. Cholesterol + Oxygen + NADPH + H+ <=> 7-Dehydrocholesterol + NADP+ + 2 H2O (R11008, EC 1.14.19.21). Catalysed by cholesterol 7-desaturase: 139219208.
